AMP biosynthesis via de novo pathway in Imhoffiella purpurea

Class: Purine metabolism. Proteins placed by automatic annotation (unreviewed entries).

Sub-pathway: AMP from IMP
Step 1 of 2: adenylosuccinate synthase (EC 6.3.4.4). Genes: purA (D779_0215, W9VA53)
  IMP + L-aspartate + GTP = N(6)-(1,2-dicarboxyethyl)-AMP + GDP + phosphate + 2 H(+) [RHEA:15753]
Step 2 of 2: adenylosuccinate lyase (EC 4.3.2.2). Genes: D779_0555 (W9VGF6)
  N(6)-(1,2-dicarboxyethyl)-AMP = fumarate + AMP [RHEA:16853]
  (2S)-2-[5-amino-1-(5-phospho-beta-D-ribosyl)imidazole-4-carboxamido]succinate = 5-amino-1-(5-phospho-beta-D-ribosyl)imidazole-4-carboxamide + fumarate [RHEA:23920]
